Redox Metabolism in Leptospira kmetyi serovar Malaysia str Bejo Iso9
Subsystem of EMBL GEMs Leptospira kmetyi serovar Malaysia str Bejo Iso9, a genome-scale metabolic model of Leptospira kmetyi serovar Malaysia str Bejo Iso9. It holds 3 reactions and 3 genes.
The model file names no subsystems; reactions are grouped by the subsystem or pathway that their identifiers have in BiGG, VMH, KEGG or MetaCyc, so a group may be only a fragment of its pathway.

- Formaldehyde + H2O + NAD+ -> Formate + 2 H+ + NADH in the cytosol. Aldehyde dehydrogenase  formaldehyde  NAD (EC 1.2.1.46), encoded by WP_010575496.1 or WP_020985812.1.
- NADP+ + 2 Mycothiol (reduced) <-> H+ + NADPH + Mycothiol (oxidized - dimer) in the cytosol. MYCTR, encoded by WP_010574906.1.
- Oxidized glutathione + 2 Mycothiol (reduced) <-> 2 Reduced glutathione + Mycothiol (oxidized - dimer) in the cytosol. MYCTR2, encoded by WP_010574906.1.